# Vesicle trafficking > endocytic trafficking > ESCRT-mediated sorting > ESCRT-I complex > component VPS23

Organism: Micromonas commoda
Source: MapMan bin assignment (PLAZA 5.0)

Genes assigned to this bin (1):
- MCO09G289

Identifier: 22.4.1.1.1
Parent bin: Vesicle trafficking > endocytic trafficking > ESCRT-mediated sorting > ESCRT-I complex
